Methylglyoxal degradation in Acidovorax delafieldii 2AN

Class: Secondary metabolite metabolism. Proteins placed by automatic annotation (unreviewed entries).

Sub-pathway: (R)-lactate from methylglyoxal
Step 1 of 2: lactoylglutathione lyase (EC 4.4.1.5). Genes: AcdelDRAFT_1694 (C5T464)
  (R)-S-lactoylglutathione = methylglyoxal + glutathione [RHEA:19069]
Step 2 of 2: hydroxyacylglutathione hydrolase (EC 3.1.2.6). Genes: gloB (AcdelDRAFT_2525, C5T6J5)
  an S-(2-hydroxyacyl)glutathione + H2O = a 2-hydroxy carboxylate + glutathione + H(+) [RHEA:21864]
